# Polyamine metabolism > putrescine biosynthesis

Organism: Miscanthus sinensis
Source: MapMan bin assignment (PLAZA 5.0)

Polyamine metabolism > putrescine biosynthesis > plastidial/nuclear pathway (4):
- Misin07G350600
- Misin08G154300
- Misin11G105100
- Misin18G016500

Polyamine metabolism > putrescine biosynthesis > cytosolic pathway (9):
- Misin09G155600
- Misin04G284900
- Misin03G231000
- Misin10G133400
- Misin03G230100
- Misin04G265300
- MisinT321500
- Misin04G265400
- Misin04G266700

Identifier: 8.1
Parent bin: Polyamine metabolism
Child terms with annotated genes: Polyamine metabolism > putrescine biosynthesis > plastidial/nuclear pathway (4); Polyamine metabolism > putrescine biosynthesis > cytosolic pathway (9)
